Organism: Capsella rubella
Source: PlantRegMap (part 2 of 5)
Method: promoter scan with the factor's binding motif, no further support

Genes with the motif in their promoter, continued:
Carubv10022866m.g, Carubv10006757m.g, Carubv10000764m.g, Carubv10005309m.g, Carubv10015792m.g, Carubv10022946m.g, Carubv10007176m.g, Carubv10026142m.g, Carubv10006136m.g, Carubv10026268m.g, Carubv10007383m.g, Carubv10013177m.g, Carubv10017634m.g, Carubv10012374m.g, Carubv10004909m.g, Carubv10010030m.g, Carubv10002601m.g, Carubv10013755m.g, Carubv10008761m.g, Carubv10015238m.g, Carubv10016839m.g, Carubv10026001m.g, Carubv10019962m.g, Carubv10017622m.g, Carubv10018231m.g,
Carubv10014687m.g, Carubv10025620m.g, Carubv10015300m.g, Carubv10009218m.g, Carubv10024131m.g, Carubv10025494m.g, Carubv10022938m.g, Carubv10027175m.g, Carubv10005383m.g, Carubv10017140m.g, Carubv10026470m.g, Carubv10023187m.g, Carubv10004065m.g, Carubv10023375m.g, Carubv10020353m.g, Carubv10005724m.g, Carubv10003368m.g, Carubv10009896m.g, Carubv10022799m.g, Carubv10024743m.g, Carubv10007995m.g, Carubv10021224m.g, Carubv10005690m.g, Carubv10018061m.g, Carubv10006670m.g,
Carubv10011804m.g, Carubv10008757m.g, Carubv10016986m.g, Carubv10026178m.g, Carubv10023022m.g, Carubv10002743m.g, Carubv10010806m.g, Carubv10023713m.g, Carubv10006344m.g, Carubv10024186m.g, Carubv10013863m.g, Carubv10014458m.g, Carubv10019405m.g, Carubv10008463m.g, Carubv10004666m.g, Carubv10018585m.g, Carubv10013007m.g, Carubv10001509m.g, Carubv10002623m.g, Carubv10025441m.g, Carubv10027794m.g, Carubv10018441m.g, Carubv10027182m.g, Carubv10021202m.g, Carubv10025861m.g,
Carubv10002484m.g, Carubv10024621m.g, Carubv10004096m.g, Carubv10012595m.g, Carubv10004887m.g, Carubv10020943m.g, Carubv10014530m.g, Carubv10009348m.g, Carubv10020999m.g, Carubv10013420m.g, Carubv10026839m.g, Carubv10001569m.g, Carubv10018911m.g, Carubv10000986m.g, Carubv10004479m.g, Carubv10021364m.g, Carubv10026712m.g, Carubv10000837m.g, Carubv10004147m.g, Carubv10013061m.g, Carubv10026652m.g, Carubv10011027m.g, Carubv10019610m.g, Carubv10009518m.g, Carubv10027300m.g,
Carubv10017589m.g, Carubv10007942m.g, Carubv10012792m.g, Carubv10011967m.g, Carubv10000416m.g, Carubv10006615m.g, Carubv10024933m.g, Carubv10028326m.g, Carubv10022665m.g, Carubv10013566m.g, Carubv10020439m.g, Carubv10026853m.g, Carubv10025439m.g, Carubv10001719m.g, Carubv10021181m.g, Carubv10015471m.g, Carubv10001923m.g, Carubv10004999m.g, Carubv10017617m.g, Carubv10003757m.g, Carubv10009628m.g, Carubv10005053m.g, Carubv10008286m.g, Carubv10009942m.g, Carubv10009155m.g,
Carubv10017050m.g, Carubv10001158m.g, Carubv10002521m.g, Carubv10026170m.g, Carubv10005389m.g, Carubv10014974m.g, Carubv10021928m.g, Carubv10008707m.g, Carubv10025752m.g, Carubv10007132m.g, Carubv10018938m.g, Carubv10022261m.g, Carubv10021083m.g, Carubv10014306m.g, Carubv10009111m.g, Carubv10014924m.g, Carubv10019075m.g, Carubv10007038m.g, Carubv10010006m.g, Carubv10015411m.g, Carubv10003776m.g, Carubv10007068m.g, Carubv10016270m.g, Carubv10017514m.g, Carubv10018748m.g,
Carubv10002227m.g, Carubv10012384m.g, Carubv10005303m.g, Carubv10000895m.g, Carubv10000305m.g, Carubv10017101m.g, Carubv10021517m.g, Carubv10023958m.g, Carubv10026956m.g, Carubv10009226m.g, Carubv10023432m.g, Carubv10004175m.g, Carubv10008065m.g, Carubv10018458m.g, Carubv10028384m.g, Carubv10017922m.g, Carubv10004962m.g, Carubv10021767m.g, Carubv10026899m.g, Carubv10009789m.g, Carubv10008973m.g, Carubv10022344m.g, Carubv10005320m.g, Carubv10010754m.g, Carubv10015879m.g,
Carubv10017903m.g, Carubv10022650m.g, Carubv10013526m.g, Carubv10007196m.g, Carubv10006041m.g, Carubv10023945m.g, Carubv10003975m.g, Carubv10007803m.g, Carubv10014343m.g, Carubv10017499m.g, Carubv10018771m.g, Carubv10022489m.g, Carubv10008472m.g, Carubv10025076m.g, Carubv10016410m.g, Carubv10018004m.g, Carubv10013820m.g, Carubv10016884m.g, Carubv10024735m.g, Carubv10023623m.g, Carubv10025557m.g, Carubv10015748m.g, Carubv10024266m.g, Carubv10001956m.g, Carubv10017696m.g,
Carubv10016670m.g, Carubv10019233m.g, Carubv10021380m.g, Carubv10003491m.g, Carubv10010569m.g, Carubv10025963m.g, Carubv10025458m.g, Carubv10021370m.g, Carubv10028352m.g, Carubv10022845m.g, Carubv10019852m.g, Carubv10024641m.g, Carubv10013525m.g, Carubv10025487m.g, Carubv10015275m.g, Carubv10007399m.g, Carubv10014325m.g, Carubv10000172m.g, Carubv10003139m.g, Carubv10021228m.g, Carubv10010084m.g, Carubv10011145m.g, Carubv10009618m.g, Carubv10011142m.g, Carubv10009011m.g,
Carubv10017641m.g, Carubv10016918m.g, Carubv10019532m.g, Carubv10014956m.g, Carubv10010225m.g, Carubv10018119m.g, Carubv10017267m.g, Carubv10013572m.g, Carubv10016972m.g, Carubv10000301m.g, Carubv10014684m.g, Carubv10018851m.g, Carubv10005116m.g, Carubv10005538m.g, Carubv10020930m.g, Carubv10017328m.g, Carubv10025368m.g, Carubv10013757m.g, Carubv10026410m.g, Carubv10013933m.g, Carubv10011360m.g, Carubv10003115m.g, Carubv10014741m.g, Carubv10013037m.g, Carubv10002440m.g,
Carubv10017846m.g, Carubv10009109m.g, Carubv10021189m.g, Carubv10026079m.g, Carubv10010697m.g, Carubv10011854m.g, Carubv10015202m.g, Carubv10002548m.g, Carubv10025496m.g, Carubv10025207m.g, Carubv10019947m.g, Carubv10019823m.g, Carubv10000987m.g, Carubv10009744m.g, Carubv10016978m.g, Carubv10028524m.g, Carubv10012513m.g, Carubv10000736m.g, Carubv10024187m.g, Carubv10012655m.g, Carubv10015835m.g, Carubv10025252m.g, Carubv10013095m.g, Carubv10022048m.g, Carubv10027712m.g,
Carubv10020462m.g, Carubv10016319m.g, Carubv10000332m.g, Carubv10008380m.g, Carubv10010164m.g, Carubv10003627m.g, Carubv10012577m.g, Carubv10013778m.g, Carubv10021742m.g, Carubv10006855m.g, Carubv10003740m.g, Carubv10008443m.g, Carubv10009622m.g, Carubv10006914m.g, Carubv10021940m.g, Carubv10002097m.g, Carubv10008218m.g, Carubv10023688m.g, Carubv10004326m.g, Carubv10028074m.g, Carubv10003343m.g, Carubv10006156m.g, Carubv10017086m.g, Carubv10000229m.g, Carubv10021512m.g,
Carubv10000680m.g, Carubv10017719m.g, Carubv10003164m.g, Carubv10019457m.g, Carubv10027960m.g, Carubv10012156m.g, Carubv10001975m.g, Carubv10012089m.g, Carubv10007447m.g, Carubv10021792m.g, Carubv10016392m.g, Carubv10013712m.g, Carubv10018711m.g, Carubv10011741m.g, Carubv10024598m.g, Carubv10001145m.g, Carubv10012876m.g, Carubv10024958m.g, Carubv10008979m.g, Carubv10011400m.g, Carubv10005699m.g, Carubv10004170m.g, Carubv10008360m.g, Carubv10019472m.g, Carubv10027806m.g,
Carubv10020321m.g, Carubv10003396m.g, Carubv10022297m.g, Carubv10000855m.g, Carubv10017047m.g, Carubv10027743m.g, Carubv10008649m.g, Carubv10022620m.g, Carubv10025492m.g, Carubv10028602m.g, Carubv10003497m.g, Carubv10018111m.g, Carubv10016220m.g, Carubv10018196m.g, Carubv10009377m.g, Carubv10024064m.g, Carubv10023938m.g, Carubv10022226m.g, Carubv10008638m.g, Carubv10005345m.g, Carubv10000539m.g, Carubv10001248m.g, Carubv10004839m.g, Carubv10025102m.g, Carubv10000914m.g,
Carubv10011049m.g, Carubv10011279m.g, Carubv10015642m.g, Carubv10007252m.g, Carubv10009947m.g, Carubv10007639m.g, Carubv10027573m.g, Carubv10015991m.g, Carubv10001737m.g, Carubv10021935m.g, Carubv10012467m.g, Carubv10025249m.g, Carubv10026085m.g, Carubv10016405m.g, Carubv10015749m.g, Carubv10026734m.g, Carubv10012239m.g, Carubv10005979m.g, Carubv10006338m.g, Carubv10022051m.g, Carubv10020274m.g, Carubv10004614m.g, Carubv10015814m.g, Carubv10019280m.g, Carubv10001796m.g,
Carubv10000133m.g, Carubv10004679m.g, Carubv10013509m.g, Carubv10000092m.g, Carubv10024302m.g, Carubv10014065m.g, Carubv10023501m.g, Carubv10022275m.g, Carubv10027313m.g, Carubv10025556m.g, Carubv10007138m.g, Carubv10005738m.g, Carubv10024200m.g, Carubv10019932m.g, Carubv10001180m.g, Carubv10000620m.g, Carubv10018104m.g, Carubv10007147m.g, Carubv10007785m.g, Carubv10004325m.g, Carubv10026048m.g, Carubv10020043m.g, Carubv10020963m.g, Carubv10012056m.g, Carubv10023854m.g,
Carubv10019400m.g, Carubv10026725m.g, Carubv10011189m.g, Carubv10011692m.g, Carubv10028314m.g, Carubv10014560m.g, Carubv10015512m.g, Carubv10005546m.g, Carubv10016680m.g, Carubv10026770m.g, Carubv10023129m.g, Carubv10024620m.g, Carubv10003203m.g, Carubv10007511m.g, Carubv10019477m.g, Carubv10016571m.g, Carubv10003093m.g, Carubv10018659m.g, Carubv10004038m.g, Carubv10026654m.g, Carubv10007285m.g, Carubv10017459m.g, Carubv10023039m.g, Carubv10025879m.g, Carubv10006648m.g,
Carubv10000037m.g, Carubv10025809m.g, Carubv10023087m.g, Carubv10021628m.g, Carubv10004674m.g, Carubv10000708m.g, Carubv10028558m.g, Carubv10021967m.g, Carubv10022892m.g, Carubv10004409m.g, Carubv10012020m.g, Carubv10019499m.g, Carubv10022126m.g, Carubv10013237m.g, Carubv10023569m.g, Carubv10017397m.g, Carubv10003991m.g, Carubv10021108m.g, Carubv10028585m.g, Carubv10017529m.g, Carubv10009884m.g, Carubv10018954m.g, Carubv10002662m.g, Carubv10024142m.g, Carubv10022432m.g,
Carubv10017745m.g, Carubv10011921m.g, Carubv10028465m.g, Carubv10005085m.g, Carubv10014729m.g, Carubv10001179m.g, Carubv10015654m.g, Carubv10003295m.g, Carubv10007010m.g, Carubv10019772m.g, Carubv10007224m.g, Carubv10027024m.g, Carubv10021563m.g, Carubv10000244m.g, Carubv10000418m.g, Carubv10012390m.g, Carubv10010152m.g, Carubv10020886m.g, Carubv10009745m.g, Carubv10021150m.g, Carubv10002087m.g, Carubv10011674m.g, Carubv10010337m.g, Carubv10028599m.g, Carubv10005715m.g,
Carubv10019555m.g, Carubv10018767m.g, Carubv10011720m.g, Carubv10003219m.g, Carubv10023123m.g, Carubv10002761m.g, Carubv10009966m.g, Carubv10014817m.g, Carubv10011222m.g, Carubv10020537m.g, Carubv10021009m.g, Carubv10009335m.g, Carubv10011130m.g, Carubv10024897m.g, Carubv10001251m.g, Carubv10021593m.g, Carubv10021893m.g, Carubv10001901m.g, Carubv10004048m.g, Carubv10018770m.g, Carubv10009961m.g, Carubv10024059m.g, Carubv10007393m.g, Carubv10008301m.g, Carubv10023083m.g,
Carubv10018033m.g, Carubv10007392m.g, Carubv10026255m.g, Carubv10024648m.g, Carubv10015995m.g, Carubv10014966m.g, Carubv10019407m.g, Carubv10004932m.g, Carubv10015023m.g, Carubv10018217m.g, Carubv10007811m.g, Carubv10005889m.g, Carubv10027838m.g, Carubv10005555m.g, Carubv10004023m.g, Carubv10007140m.g, Carubv10004863m.g, Carubv10002446m.g, Carubv10005616m.g, Carubv10020340m.g, Carubv10006456m.g, Carubv10020988m.g, Carubv10020241m.g, Carubv10019345m.g, Carubv10022169m.g,
Carubv10015499m.g, Carubv10018154m.g, Carubv10012204m.g, Carubv10008730m.g, Carubv10015859m.g, Carubv10026373m.g, Carubv10008346m.g, Carubv10001247m.g, Carubv10015913m.g, Carubv10003091m.g, Carubv10015982m.g, Carubv10028327m.g, Carubv10018645m.g, Carubv10018347m.g, Carubv10025250m.g, Carubv10015381m.g, Carubv10024587m.g, Carubv10008166m.g, Carubv10023165m.g, Carubv10000612m.g, Carubv10011693m.g, Carubv10014435m.g, Carubv10000699m.g, Carubv10020587m.g, Carubv10018306m.g,
Carubv10027341m.g, Carubv10010299m.g, Carubv10024359m.g, Carubv10001662m.g, Carubv10027417m.g, Carubv10005522m.g, Carubv10003732m.g, Carubv10015063m.g, Carubv10027965m.g, Carubv10020167m.g, Carubv10005819m.g, Carubv10011667m.g, Carubv10004613m.g, Carubv10005958m.g, Carubv10001515m.g, Carubv10009487m.g, Carubv10000054m.g, Carubv10000597m.g, Carubv10024798m.g, Carubv10015686m.g, Carubv10008528m.g, Carubv10003760m.g, Carubv10019792m.g, Carubv10026508m.g, Carubv10004442m.g,
Carubv10008952m.g, Carubv10002148m.g, Carubv10006084m.g, Carubv10003321m.g, Carubv10004612m.g, Carubv10003253m.g, Carubv10021816m.g, Carubv10001149m.g, Carubv10007745m.g, Carubv10012642m.g, Carubv10023718m.g, Carubv10022906m.g, Carubv10022621m.g, Carubv10005186m.g, Carubv10025902m.g, Carubv10006300m.g, Carubv10002497m.g, Carubv10014856m.g, Carubv10008435m.g, Carubv10023201m.g, Carubv10023298m.g, Carubv10013923m.g, Carubv10002504m.g, Carubv10024451m.g, Carubv10024263m.g,
Carubv10018761m.g, Carubv10018822m.g, Carubv10019122m.g, Carubv10013517m.g, Carubv10020967m.g, Carubv10025814m.g, Carubv10007638m.g, Carubv10021359m.g, Carubv10028395m.g, Carubv10024022m.g, Carubv10023664m.g, Carubv10009697m.g, Carubv10013210m.g, Carubv10026363m.g, Carubv10012867m.g, Carubv10019927m.g, Carubv10010907m.g, Carubv10004518m.g, Carubv10024245m.g, Carubv10006959m.g, Carubv10021564m.g, Carubv10024675m.g, Carubv10002300m.g, Carubv10024936m.g, Carubv10025401m.g,
Carubv10020200m.g, Carubv10013115m.g, Carubv10014033m.g, Carubv10005228m.g, Carubv10025906m.g, Carubv10010820m.g, Carubv10000177m.g, Carubv10025469m.g, Carubv10028066m.g, Carubv10016278m.g, Carubv10020447m.g, Carubv10021264m.g, Carubv10023732m.g, Carubv10016750m.g, Carubv10027232m.g, Carubv10026702m.g, Carubv10001934m.g, Carubv10017578m.g, Carubv10010140m.g, Carubv10008753m.g, Carubv10004024m.g, Carubv10019702m.g, Carubv10010445m.g, Carubv10002262m.g, Carubv10004396m.g,
Carubv10011611m.g, Carubv10023101m.g, Carubv10023458m.g, Carubv10004822m.g, Carubv10019943m.g, Carubv10013247m.g, Carubv10022814m.g, Carubv10015044m.g, Carubv10012697m.g, Carubv10018628m.g, Carubv10019484m.g, Carubv10004474m.g, Carubv10026981m.g, Carubv10000931m.g, Carubv10000180m.g, Carubv10025162m.g, Carubv10013587m.g, Carubv10000719m.g, Carubv10007865m.g, Carubv10013100m.g, Carubv10018071m.g, Carubv10015160m.g, Carubv10006677m.g, Carubv10010574m.g, Carubv10002311m.g,
Carubv10019654m.g, Carubv10027450m.g, Carubv10000871m.g, Carubv10020027m.g, Carubv10008903m.g, Carubv10007382m.g, Carubv10001615m.g, Carubv10014100m.g, Carubv10019166m.g, Carubv10015798m.g, Carubv10026199m.g, Carubv10028495m.g, Carubv10009105m.g, Carubv10023952m.g, Carubv10001942m.g, Carubv10020787m.g, Carubv10001246m.g, Carubv10004108m.g, Carubv10024576m.g, Carubv10018617m.g, Carubv10011659m.g, Carubv10012864m.g, Carubv10023706m.g, Carubv10010104m.g, Carubv10020928m.g,
Carubv10027471m.g, Carubv10018982m.g, Carubv10013030m.g, Carubv10005169m.g, Carubv10015344m.g, Carubv10027513m.g, Carubv10014871m.g, Carubv10027785m.g, Carubv10010495m.g, Carubv10002902m.g, Carubv10027755m.g, Carubv10019963m.g, Carubv10006971m.g, Carubv10016396m.g, Carubv10004652m.g, Carubv10022831m.g, Carubv10003445m.g, Carubv10019903m.g, Carubv10019243m.g, Carubv10021229m.g, Carubv10021795m.g, Carubv10014671m.g, Carubv10009413m.g, Carubv10018909m.g, Carubv10008870m.g,
Carubv10013486m.g, Carubv10022519m.g, Carubv10017206m.g, Carubv10000160m.g, Carubv10019970m.g, Carubv10021226m.g, Carubv10003503m.g, Carubv10014725m.g, Carubv10013905m.g, Carubv10001536m.g, Carubv10003547m.g, Carubv10018481m.g, Carubv10002908m.g, Carubv10015002m.g, Carubv10016107m.g, Carubv10014597m.g, Carubv10005722m.g, Carubv10006819m.g, Carubv10018988m.g, Carubv10017216m.g, Carubv10004220m.g, Carubv10012957m.g, Carubv10004910m.g, Carubv10012727m.g, Carubv10011518m.g,
Carubv10008759m.g, Carubv10006711m.g, Carubv10000752m.g, Carubv10018672m.g, Carubv10001636m.g, Carubv10020186m.g, Carubv10000510m.g, Carubv10014255m.g, Carubv10028129m.g, Carubv10024640m.g, Carubv10028589m.g, Carubv10010349m.g, Carubv10008854m.g, Carubv10019838m.g, Carubv10003859m.g, Carubv10021082m.g, Carubv10014812m.g, Carubv10028131m.g, Carubv10018835m.g, Carubv10004041m.g, Carubv10018976m.g, Carubv10000490m.g, Carubv10003489m.g, Carubv10018898m.g, Carubv10019841m.g,
Carubv10022199m.g, Carubv10026514m.g, Carubv10027483m.g, Carubv10015841m.g, Carubv10012693m.g, Carubv10026162m.g, Carubv10008943m.g, Carubv10011144m.g, Carubv10014437m.g, Carubv10013866m.g, Carubv10027057m.g, Carubv10011366m.g, Carubv10023344m.g, Carubv10007165m.g, Carubv10019679m.g, Carubv10010433m.g, Carubv10025185m.g, Carubv10026397m.g, Carubv10002056m.g, Carubv10002502m.g, Carubv10005433m.g, Carubv10011225m.g, Carubv10013295m.g, Carubv10021486m.g, Carubv10002970m.g,
Carubv10001055m.g, Carubv10017982m.g, Carubv10001393m.g, Carubv10021277m.g, Carubv10001877m.g, Carubv10008862m.g, Carubv10008674m.g, Carubv10013022m.g, Carubv10025580m.g, Carubv10026910m.g, Carubv10000155m.g, Carubv10022342m.g, Carubv10016368m.g, Carubv10016051m.g, Carubv10013150m.g, Carubv10004892m.g, Carubv10008746m.g, Carubv10002030m.g, Carubv10024145m.g, Carubv10005406m.g, Carubv10021660m.g, Carubv10013784m.g, Carubv10000886m.g, Carubv10016367m.g, Carubv10004091m.g,
Carubv10020389m.g, Carubv10012277m.g, Carubv10013864m.g, Carubv10006674m.g, Carubv10026096m.g, Carubv10013459m.g, Carubv10005524m.g, Carubv10020854m.g, Carubv10018084m.g, Carubv10020996m.g, Carubv10016036m.g, Carubv10004710m.g, Carubv10014289m.g, Carubv10011925m.g, Carubv10009786m.g, Carubv10017127m.g, Carubv10008549m.g, Carubv10020346m.g, Carubv10021895m.g, Carubv10014688m.g, Carubv10018078m.g, Carubv10010454m.g, Carubv10000839m.g, Carubv10007083m.g, Carubv10027465m.g,
Carubv10027652m.g, Carubv10015935m.g, Carubv10026007m.g, Carubv10008083m.g, Carubv10008182m.g, Carubv10027264m.g, Carubv10020096m.g, Carubv10008507m.g, Carubv10026750m.g, Carubv10001462m.g, Carubv10013256m.g, Carubv10007070m.g, Carubv10008800m.g, Carubv10000121m.g, Carubv10026166m.g, Carubv10000087m.g, Carubv10028489m.g, Carubv10010915m.g, Carubv10017359m.g, Carubv10001826m.g, Carubv10004103m.g, Carubv10006053m.g, Carubv10015348m.g, Carubv10017366m.g, Carubv10006599m.g,
Carubv10000876m.g, Carubv10018005m.g, Carubv10019748m.g, Carubv10026678m.g, Carubv10020805m.g, Carubv10000181m.g, Carubv10002236m.g, Carubv10019623m.g, Carubv10025481m.g, Carubv10002758m.g, Carubv10001368m.g, Carubv10007410m.g, Carubv10010883m.g, Carubv10008620m.g, Carubv10013555m.g, Carubv10016964m.g, Carubv10017976m.g, Carubv10023264m.g, Carubv10016361m.g, Carubv10001331m.g, Carubv10022419m.g, Carubv10010498m.g, Carubv10016998m.g, Carubv10008333m.g, Carubv10013922m.g,
Carubv10006257m.g, Carubv10004435m.g, Carubv10019373m.g, Carubv10025594m.g, Carubv10016243m.g, Carubv10002793m.g, Carubv10025400m.g, Carubv10015633m.g, Carubv10025200m.g, Carubv10019900m.g, Carubv10019092m.g, Carubv10004777m.g, Carubv10010219m.g, Carubv10007108m.g, Carubv10013788m.g, Carubv10000963m.g, Carubv10024669m.g, Carubv10011665m.g, Carubv10007203m.g, Carubv10017951m.g, Carubv10025785m.g, Carubv10015236m.g, Carubv10006681m.g, Carubv10017848m.g, Carubv10022170m.g,
Carubv10018697m.g, Carubv10013605m.g, Carubv10013686m.g, Carubv10010819m.g, Carubv10023497m.g, Carubv10023405m.g, Carubv10009728m.g, Carubv10001581m.g, Carubv10026616m.g, Carubv10016450m.g, Carubv10022547m.g, Carubv10018284m.g, Carubv10014681m.g, Carubv10016612m.g, Carubv10022329m.g, Carubv10023640m.g, Carubv10026545m.g, Carubv10013639m.g, Carubv10019585m.g, Carubv10005375m.g, Carubv10017685m.g, Carubv10016606m.g, Carubv10005571m.g, Carubv10018930m.g, Carubv10009567m.g,
Carubv10022882m.g, Carubv10023583m.g, Carubv10000818m.g, Carubv10005737m.g, Carubv10028418m.g, Carubv10023654m.g, Carubv10025772m.g, Carubv10012073m.g, Carubv10025898m.g, Carubv10011550m.g, Carubv10006575m.g, Carubv10025804m.g, Carubv10001161m.g, Carubv10026974m.g, Carubv10018438m.g, Carubv10005198m.g, Carubv10013212m.g, Carubv10020303m.g, Carubv10005292m.g, Carubv10021720m.g, Carubv10007787m.g, Carubv10024538m.g, Carubv10026682m.g, Carubv10026438m.g, Carubv10005132m.g,
Carubv10026562m.g, Carubv10001618m.g, Carubv10006349m.g, Carubv10008433m.g, Carubv10010688m.g, Carubv10007351m.g, Carubv10000812m.g, Carubv10019021m.g, Carubv10012065m.g, Carubv10015738m.g, Carubv10008368m.g, Carubv10017963m.g, Carubv10004609m.g, Carubv10002712m.g, Carubv10011297m.g, Carubv10002620m.g, Carubv10019220m.g, Carubv10016062m.g, Carubv10022312m.g, Carubv10015393m.g, Carubv10002527m.g, Carubv10026427m.g, Carubv10020591m.g, Carubv10021047m.g, Carubv10003610m.g,
Carubv10020624m.g, Carubv10001372m.g, Carubv10026574m.g, Carubv10000970m.g, Carubv10016071m.g, Carubv10018148m.g, Carubv10016854m.g, Carubv10022072m.g, Carubv10028294m.g, Carubv10025359m.g, Carubv10018201m.g, Carubv10000485m.g, Carubv10013160m.g, Carubv10022116m.g, Carubv10010804m.g, Carubv10012281m.g, Carubv10006972m.g, Carubv10005531m.g, Carubv10025667m.g, Carubv10028033m.g, Carubv10027754m.g, Carubv10028671m.g, Carubv10018070m.g, Carubv10011088m.g, Carubv10007326m.g,
Carubv10023424m.g, Carubv10000086m.g, Carubv10005028m.g, Carubv10013699m.g, Carubv10009746m.g, Carubv10008679m.g, Carubv10009395m.g, Carubv10001729m.g, Carubv10025771m.g, Carubv10010377m.g, Carubv10014851m.g, Carubv10015040m.g, Carubv10022289m.g, Carubv10008871m.g, Carubv10004767m.g, Carubv10003594m.g, Carubv10012905m.g, Carubv10025402m.g, Carubv10007104m.g, Carubv10012994m.g, Carubv10000211m.g, Carubv10024309m.g, Carubv10018355m.g, Carubv10017419m.g, Carubv10019760m.g,
Carubv10028546m.g, Carubv10021372m.g, Carubv10028020m.g, Carubv10014964m.g, Carubv10027151m.g, Carubv10019042m.g, Carubv10007959m.g, Carubv10023323m.g, Carubv10018716m.g, Carubv10028674m.g, Carubv10005861m.g, Carubv10014565m.g, Carubv10012567m.g, Carubv10000050m.g, Carubv10000233m.g, Carubv10009147m.g, Carubv10017592m.g, Carubv10025734m.g, Carubv10027693m.g, Carubv10011401m.g, Carubv10017307m.g, Carubv10020556m.g, Carubv10026488m.g, Carubv10009755m.g, Carubv10000524m.g,
Carubv10026835m.g, Carubv10017168m.g, Carubv10002946m.g, Carubv10023401m.g, Carubv10007668m.g, Carubv10001156m.g, Carubv10004944m.g, Carubv10015934m.g, Carubv10024295m.g, Carubv10019806m.g, Carubv10019286m.g, Carubv10020938m.g, Carubv10005812m.g, Carubv10022706m.g, Carubv10012399m.g, Carubv10004261m.g, Carubv10007363m.g, Carubv10015946m.g, Carubv10002817m.g, Carubv10025768m.g, Carubv10000065m.g, Carubv10006995m.g, Carubv10019769m.g, Carubv10008717m.g, Carubv10002982m.g,
Carubv10006434m.g, Carubv10008945m.g, Carubv10027915m.g, Carubv10027840m.g, Carubv10011168m.g, Carubv10021053m.g, Carubv10017222m.g, Carubv10000641m.g, Carubv10002851m.g, Carubv10007232m.g, Carubv10010817m.g, Carubv10017094m.g, Carubv10019677m.g, Carubv10018646m.g, Carubv10012208m.g, Carubv10026451m.g, Carubv10001798m.g, Carubv10011861m.g, Carubv10009967m.g, Carubv10008779m.g, Carubv10025587m.g, Carubv10009094m.g, Carubv10004648m.g, Carubv10017682m.g, Carubv10002434m.g,
Carubv10012550m.g, Carubv10014978m.g, Carubv10005194m.g, Carubv10027793m.g, Carubv10024874m.g, Carubv10018854m.g, Carubv10000015m.g, Carubv10011972m.g, Carubv10006098m.g, Carubv10014315m.g, Carubv10003045m.g, Carubv10008308m.g, Carubv10021245m.g, Carubv10022600m.g, Carubv10009428m.g, Carubv10026788m.g, Carubv10026026m.g, Carubv10001544m.g, Carubv10025237m.g, Carubv10010934m.g, Carubv10007601m.g, Carubv10018146m.g, Carubv10020174m.g, Carubv10025064m.g, Carubv10024477m.g,
Carubv10009141m.g, Carubv10027577m.g, Carubv10006031m.g, Carubv10001600m.g, Carubv10000588m.g, Carubv10024498m.g, Carubv10004463m.g, Carubv10009656m.g, Carubv10001418m.g, Carubv10028260m.g, Carubv10025535m.g, Carubv10010778m.g, Carubv10017956m.g, Carubv10015212m.g, Carubv10023647m.g, Carubv10021500m.g, Carubv10005325m.g, Carubv10021045m.g, Carubv10018477m.g, Carubv10004958m.g, Carubv10008394m.g, Carubv10005817m.g, Carubv10001419m.g, Carubv10020210m.g, Carubv10021368m.g,
Carubv10002862m.g, Carubv10009213m.g, Carubv10005328m.g, Carubv10027354m.g, Carubv10018408m.g, Carubv10000466m.g, Carubv10014669m.g, Carubv10001272m.g, Carubv10026462m.g, Carubv10014630m.g, Carubv10024982m.g, Carubv10022109m.g, Carubv10014262m.g, Carubv10018048m.g, Carubv10000176m.g, Carubv10000408m.g, Carubv10019670m.g, Carubv10021007m.g, Carubv10019514m.g, Carubv10008502m.g, Carubv10025445m.g, Carubv10023749m.g, Carubv10015998m.g, Carubv10024609m.g, Carubv10024101m.g,
Carubv10020750m.g, Carubv10024139m.g, Carubv10012213m.g, Carubv10002313m.g, Carubv10023202m.g, Carubv10016583m.g, Carubv10026875m.g, Carubv10000040m.g, Carubv10016532m.g, Carubv10026177m.g, Carubv10021273m.g, Carubv10008138m.g, Carubv10015853m.g, Carubv10017883m.g, Carubv10000611m.g, Carubv10010373m.g, Carubv10018589m.g, Carubv10028567m.g, Carubv10001950m.g, Carubv10015528m.g, Carubv10021300m.g, Carubv10018339m.g, Carubv10011519m.g, Carubv10024787m.g, Carubv10021884m.g,
Carubv10001411m.g, Carubv10027933m.g, Carubv10020629m.g, Carubv10025783m.g, Carubv10012143m.g, Carubv10025635m.g, Carubv10015485m.g, Carubv10016318m.g, Carubv10024677m.g, Carubv10022889m.g, Carubv10004355m.g, Carubv10008276m.g, Carubv10005478m.g, Carubv10006263m.g, Carubv10006978m.g, Carubv10009288m.g, Carubv10026338m.g, Carubv10010637m.g, Carubv10002983m.g, Carubv10011929m.g, Carubv10028399m.g, Carubv10017036m.g, Carubv10009511m.g, Carubv10004350m.g, Carubv10003017m.g,
Carubv10023006m.g, Carubv10014923m.g, Carubv10027067m.g, Carubv10014021m.g, Carubv10021086m.g, Carubv10004600m.g, Carubv10020222m.g, Carubv10017836m.g, Carubv10011719m.g, Carubv10008962m.g, Carubv10025198m.g, Carubv10002823m.g, Carubv10016924m.g, Carubv10018577m.g, Carubv10009270m.g, Carubv10018412m.g, Carubv10002330m.g, Carubv10014577m.g, Carubv10023520m.g, Carubv10006518m.g, Carubv10006088m.g, Carubv10021652m.g, Carubv10009634m.g, Carubv10008895m.g, Carubv10021902m.g,
Carubv10011062m.g, Carubv10019469m.g, Carubv10005888m.g, Carubv10012063m.g, Carubv10000484m.g, Carubv10016236m.g, Carubv10022674m.g, Carubv10004192m.g, Carubv10025031m.g, Carubv10000660m.g, Carubv10012743m.g, Carubv10011795m.g, Carubv10022370m.g, Carubv10003831m.g, Carubv10011205m.g, Carubv10025144m.g, Carubv10011771m.g, Carubv10016513m.g, Carubv10014663m.g, Carubv10002991m.g, Carubv10021503m.g, Carubv10016101m.g, Carubv10015716m.g, Carubv10024196m.g, Carubv10019100m.g,
Carubv10028702m.g, Carubv10013374m.g, Carubv10013278m.g, Carubv10004605m.g, Carubv10013915m.g, Carubv10008106m.g, Carubv10019170m.g, Carubv10015959m.g, Carubv10020498m.g, Carubv10025131m.g, Carubv10007902m.g, Carubv10001391m.g, Carubv10005658m.g, Carubv10008810m.g, Carubv10013549m.g, Carubv10018112m.g, Carubv10006573m.g, Carubv10012679m.g, Carubv10002347m.g, Carubv10022534m.g, Carubv10011276m.g, Carubv10016362m.g, Carubv10014545m.g, Carubv10020371m.g, Carubv10011624m.g,
Carubv10004586m.g, Carubv10014989m.g, Carubv10012722m.g, Carubv10021406m.g, Carubv10006629m.g, Carubv10001508m.g, Carubv10009531m.g, Carubv10022615m.g, Carubv10000240m.g, Carubv10027262m.g, Carubv10009453m.g, Carubv10021403m.g, Carubv10007652m.g, Carubv10009125m.g, Carubv10003515m.g, Carubv10023177m.g, Carubv10004234m.g, Carubv10013850m.g, Carubv10023586m.g, Carubv10026563m.g, Carubv10005258m.g, Carubv10016198m.g, Carubv10014152m.g, Carubv10004640m.g, Carubv10012335m.g,
Carubv10014314m.g, Carubv10021989m.g, Carubv10011173m.g, Carubv10012976m.g, Carubv10013545m.g, Carubv10007026m.g, Carubv10023645m.g, Carubv10012501m.g, Carubv10004178m.g, Carubv10022071m.g, Carubv10014229m.g, Carubv10003818m.g, Carubv10003640m.g, Carubv10018717m.g, Carubv10027982m.g, Carubv10002555m.g, Carubv10002218m.g, Carubv10002064m.g, Carubv10018163m.g, Carubv10004872m.g, Carubv10014264m.g, Carubv10001373m.g, Carubv10003439m.g, Carubv10028486m.g, Carubv10013360m.g,
Carubv10021093m.g, Carubv10017235m.g, Carubv10008285m.g, Carubv10001207m.g, Carubv10007209m.g, Carubv10014801m.g, Carubv10015715m.g, Carubv10008021m.g, Carubv10000021m.g, Carubv10011783m.g, Carubv10015672m.g, Carubv10014370m.g, Carubv10006039m.g, Carubv10002799m.g, Carubv10015985m.g, Carubv10008143m.g, Carubv10003389m.g, Carubv10021244m.g, Carubv10018382m.g, Carubv10012922m.g, Carubv10007705m.g, Carubv10010803m.g, Carubv10005587m.g, Carubv10024125m.g, Carubv10004535m.g,
Carubv10019486m.g, Carubv10012348m.g, Carubv10003490m.g, Carubv10005631m.g, Carubv10011058m.g, Carubv10018542m.g, Carubv10004591m.g, Carubv10019206m.g, Carubv10019475m.g, Carubv10014066m.g, Carubv10001885m.g, Carubv10021125m.g, Carubv10016852m.g, Carubv10011069m.g, Carubv10022793m.g, Carubv10014959m.g, Carubv10022075m.g, Carubv10022518m.g, Carubv10026139m.g, Carubv10003217m.g, Carubv10002559m.g, Carubv10022897m.g, Carubv10020052m.g, Carubv10014508m.g, Carubv10012167m.g

Regulon: Carubv10017537m.g targets
